IMP biosynthesis via salvage pathway in Arcticibacter svalbardensis MN12-7

Class: Purine metabolism. Proteins placed by automatic annotation (unreviewed entries).

Sub-pathway: IMP from hypoxanthine
Step 1 of 1: hypoxanthine phosphoribosyltransferase (EC 2.4.2.8). Genes: ADIARSV_2070 (R9GSL9)
  IMP + diphosphate = hypoxanthine + 5-phospho-alpha-D-ribose 1-diphosphate [RHEA:17973]
  GMP + diphosphate = guanine + 5-phospho-alpha-D-ribose 1-diphosphate [RHEA:25424]
